Cellular respiration > pyruvate oxidation > mitochondrial pyruvate dehydrogenase complex > component E1 heterodimer > subunit beta
Acer truncatum, MapMan bin assignment (PLAZA 5.0)

Identifier: 2.2.1.1.2
Parent bin: Cellular respiration > pyruvate oxidation > mitochondrial pyruvate dehydrogenase complex > component E1 heterodimer

Genes assigned to this bin (2):
- Atru.chr11.2398
- Atru.chr6.1887
